Organism: Coffea canephora
Source: MapMan bin assignment (PLAZA 5.0)

Genes assigned to this bin (1):
- Cc07_g00780

MapMan bin: Cell cycle organisation > mitosis and meiosis > meiotic recombination > meiotic crossover > FIGL1-FLIP meiotic crossover regulator complex > ATPase component FIGL1
Identifier: 13.3.5.5.5.1
Parent bin: Cell cycle organisation > mitosis and meiosis > meiotic recombination > meiotic crossover > FIGL1-FLIP meiotic crossover regulator complex
